L-leucine biosynthesis in Fusarium poae

Class: Amino-acid biosynthesis. Proteins placed by automatic annotation (unreviewed entries).

Sub-pathway: L-leucine from 3-methyl-2-oxobutanoate
Step 2 of 4: 3-isopropylmalate dehydratase (EC 4.2.1.33). Genes: FPOA_11197 (A0A1B8AG52)
  (2R,3S)-3-isopropylmalate = (2S)-2-isopropylmalate [RHEA:32287]
Step 3 of 4: 3-isopropylmalate dehydrogenase (EC 1.1.1.85). Genes: FPOA_13687 (A0A1B8A4T6), FPOA_12464 (A0A1B8A948), FPOA_09629 (A0A1B8ABP3), FPOA_03613 (A0A1B8BAC8)
  (2R,3S)-3-isopropylmalate + NAD(+) = 4-methyl-2-oxopentanoate + CO2 + NADH [RHEA:32271]
